A KEGG organism pathway
Organism: Salinivibrio sp. YCSC6 (Prokaryotes > Bacteria > other Gammaproteobacteria > Salinivibrio)
Projected from a reference pathway through KEGG orthologs, so not all of it need apply to this organism.

Reaction sequence 1:
1. Acetyl-CoA <=> Acetyl phosphate. Acetyl-CoA + Orthophosphate <=> CoA + Acetyl phosphate (R00230, EC 2.3.1.8). Catalysed by phosphate acetyltransferase: E8E00_15625; phosphate acetyltransferase: E8E00_09300.
2. Acetyl phosphate <=> Acetate. ATP + Acetate <=> ADP + Acetyl phosphate (R00315, EC 2.7.2.1). Catalysed by acetate kinase: E8E00_15620, E8E00_09295, E8E00_15085.

Reaction sequence 2 (genes listed for only part of it):
1. Acetyl-CoA => Pyruvate. Reaction R01196 or R10866. No gene is listed for this step.
2. Pyruvate => Phosphoenolpyruvate. Reaction R00199 or R00206. No gene is listed for this step.
3. Phosphoenolpyruvate => Oxaloacetate. Orthophosphate + Oxaloacetate <=> H2O + Phosphoenolpyruvate + CO2 (R00345, EC 4.1.1.31). Catalysed by phosphoenolpyruvate carboxylase: E8E00_12480.
4. Oxaloacetate => (S)-Malate. (S)-Malate + NAD+ <=> Oxaloacetate + NADH + H+ (R00342, EC 1.1.1.37). Catalysed by malate dehydrogenase: mdh (E8E00_01350).
5. (S)-Malate <=> Fumarate. (S)-Malate <=> Fumarate + H2O (R01082, EC 4.2.1.2). Catalysed by fumarate hydratase, class I: E8E00_06010; fumarate hydratase, class II: E8E00_16325; fumarate hydratase E: E8E00_14850.
6. Fumarate <=> Succinate. Quinone + Succinate <=> Hydroquinone + Fumarate (R02164, EC 1.3.5.1). Catalysed by succinate dehydrogenase flavoprotein subunit: sdhA (E8E00_08745); succinate dehydrogenase iron-sulfur subunit: E8E00_08740; succinate dehydrogenase cytochrome b subunit: sdhC (E8E00_08755); succinate dehydrogenase membrane anchor subunit: sdhD (E8E00_08750); succinate dehydrogenase flavoprotein subunit: frdA (E8E00_00950); succinate dehydrogenase iron-sulfur subunit: E8E00_00945; succinate dehydrogenase subunit C: frdC (E8E00_00940); succinate dehydrogenase subunit D: frdD (E8E00_00935).
7. Succinate => Succinyl-CoA. ATP + Succinate + CoA <=> ADP + Orthophosphate + Succinyl-CoA (R00405, EC 6.2.1.5). Catalysed by succinyl-CoA synthetase alpha subunit: sucD (E8E00_08720); succinyl-CoA synthetase beta subunit: sucC (E8E00_08725).
8. Succinyl-CoA => 2-Oxoglutarate. Reaction R01197. No gene is listed for this step.
9. 2-Oxoglutarate => Isocitrate. Isocitrate + NADP+ <=> 2-Oxoglutarate + CO2 + NADPH + H+ (R00267, EC 1.1.1.42). Catalysed by isocitrate dehydrogenase: E8E00_03860.
10. Isocitrate => cis-Aconitate. Isocitrate <=> cis-Aconitate + H2O (R01900, EC 4.2.1.3). Catalysed by aconitate hydratase: acnA (E8E00_16285); aconitate hydratase 2 / 2-methylisocitrate dehydratase: acnB (E8E00_11320).
11. cis-Aconitate => Citrate. Citrate <=> cis-Aconitate + H2O (R01325, EC 4.2.1.3). Catalysed by aconitate hydratase: acnA; aconitate hydratase 2 / 2-methylisocitrate dehydratase: acnB.
12. Citrate => (3S)-Citryl-CoA. Reaction R01322. No gene is listed for this step.
13. (3S)-Citryl-CoA => Oxaloacetate + Acetyl-CoA. Reaction R00354. No gene is listed for this step.

Further reactions:
* Acetyl-CoA => Malonyl-CoA. ATP + Acetyl-CoA + HCO3- <=> ADP + Orthophosphate + Malonyl-CoA (R00742, EC 6.4.1.2). Catalysed by acetyl-CoA carboxylase, biotin carboxylase subunit: accC (E8E00_00730); acetyl-CoA carboxylase carboxyl transferase subunit alpha: accA (E8E00_10170); acetyl-CoA carboxylase carboxyl transferase subunit beta: E8E00_03345; acetyl-CoA carboxylase biotin carboxyl carrier protein: E8E00_00735.
* Acetoacetyl-CoA => Acetyl-CoA. 2 Acetyl-CoA <=> CoA + Acetoacetyl-CoA (R00238, EC 2.3.1.9). Catalysed by acetyl-CoA C-acetyltransferase: E8E00_10370.
* Formate + Tetrahydrofolate => 10-Formyltetrahydrofolate. Tetrahydrofolate + Formate + ATP <=> ADP + Orthophosphate + 10-Formyltetrahydrofolate (R00943, EC 6.3.4.3). Catalysed by formate--tetrahydrofolate ligase: E8E00_07075.
* 10-Formyltetrahydrofolate => 5,10-Methenyltetrahydrofolate. 5,10-Methenyltetrahydrofolate + H2O <=> 10-Formyltetrahydrofolate + H+ (R01655, EC 3.5.4.9). Catalysed by methylenetetrahydrofolate dehydrogenase (NADP+) / methenyltetrahydrofolate cyclohydrolase: folD (E8E00_03395).
* 5,10-Methenyltetrahydrofolate => 5,10-Methylenetetrahydrofolate. 5,10-Methylenetetrahydrofolate + NADP+ <=> 5,10-Methenyltetrahydrofolate + NADPH (R01220, EC 1.5.1.5). Catalysed by methylenetetrahydrofolate dehydrogenase (NADP+) / methenyltetrahydrofolate cyclohydrolase: folD.
* 5,10-Methylenetetrahydrofolate => 5-Methyltetrahydrofolate. 5-Methyltetrahydrofolate + NAD+ <=> 5,10-Methylenetetrahydrofolate + NADH + H+ (R07168, EC 1.5.1.54). Catalysed by methylenetetrahydrofolate reductase (NADH): metF (E8E00_12495).
* Acetate => Acetyl-CoA. ATP + Acetate + CoA <=> AMP + Diphosphate + Acetyl-CoA (R00235, EC 6.2.1.1). Catalysed by acetyl-CoA synthetase: acs (E8E00_00745).

This pathway is Carbon fixation pathways in prokaryotes - Salinivibrio sp. YCSC6.
KEGG pathway saly00720
Class: Metabolism > Energy metabolism

Modules complete in this genome:
* Phosphate acetyltransferase-acetate kinase pathway, acetyl-CoA => acetate (M00579)
